Heme O biosynthesis in Blastomonas natatoria

Class: Porphyrin-containing compound metabolism. Proteins placed by automatic annotation (unreviewed entries).

Sub-pathway: heme O from protoheme
Step 1 of 1: heme o synthase (EC 2.5.1.141). Genes: ctaB (C7451_101352, A0A2V3VC48)
  heme b + (2E,6E)-farnesyl diphosphate + H2O = Fe(II)-heme o + diphosphate [RHEA:28070]
